Organism: Bordetella flabilis. Proteins placed by automatic annotation (unreviewed entries).

Member: mannonate dehydratase (EC 4.2.1.8). Genes: BAU07_03015 (A0A193G8B3)
  D-mannonate = 2-dehydro-3-deoxy-D-gluconate + H2O [RHEA:20097]

Pathway: pentose and glucuronate interconversion (carbohydrate metabolism) in Bordetella flabilis.
